KBase model GCF_000069025.1: Exchange and demand reactions
Organism: Halobacterium salinarum R1
60 reactions.

Boundary reactions, extracellular space, leaves the system: CO2; Gly-Gln; Vitamin B12r; Gly-Tyr; Gly-Phe; Menaquinone 8; Glycerol-3-phosphate; ala-L-asp-L; Gly-Cys; Gly-Leu; ala-L-glu-L; Thiamin; Ferrichrome; Hg2+; gly-glu-L; met-L-ala-L; L-Lactate; gly-asn-L; 2-Demethylmenaquinol 8; HYXN; Ala-His; Gly-Met; Cys-Gly; Spermidine; H2S2O3; ala-L-Thr-L; Menaquinol 8; Ala-Gln; Cd2+; Cbl; L-alanylglycine; Ala-Leu; gly-pro-L; BIOT; L-Glutamate; gly-asp-L; PPi; Putrescine; Pb; Vitamin B12; PAN; 2-Demethylmenaquinone 8.
Boundary reactions, extracellular space, both ways: Co2+; Zn2+; Mg; Mn2+; Cl-; fe3; D-Glucose; NH3; Na+; Phosphate; Ca2+; K+; O2; H+; H2O; Cu2+; Sulfate.
Boundary reactions, cytosol, leaves the system: Biomass.